Pathway: RNA polymerase - Rickettsia akari
KEGG pathway rak03020
Organism: Rickettsia akari (Prokaryotes > Bacteria > Alphaproteobacteria > Rickettsia)
The steps and any description are KEGG's general ones. This genome's genes are matched to them by orthology.
Class: Genetic Information Processing > Transcription

Genes:
- rpoB (A1C_01010): DNA-directed RNA polymerase subunit beta [K03043; EC 2.7.7.6]
- A1C_01015: DNA-directed RNA polymerase subunit beta' [K03046; EC 2.7.7.6]
- A1C_04985: DNA-directed RNA polymerase subunit alpha [K03040; EC 2.7.7.6]
- rpoZ (A1C_04500): DNA-directed RNA polymerase subunit omega [K03060; EC 2.7.7.6]
